A KEGG organism pathway
Organism: Roseobacter fucihabitans (Prokaryotes > Bacteria > Alphaproteobacteria > Roseobacter)
Derived from the reference map by orthology, which does not show that the pathway is active here.

[Interactions and regulation (reference wiring, genes placed by orthology)]
Key: -> activation, -| inhibition, => induced expression, =| repressed expression, --- binding, -+- dissociation, ..> indirect effect, -/- lost interaction, ... state change.
cheA -> cheY_1/cheY_2/ROLI_030120 [cheY]; cheB2/cheB_2 (phosphorylation)
cheB2/cheB_2 -> ROLI_000130 [mcp] group (ROLI_000130 [mcp], ROLI_014810 [mcp], ROLI_015890 [mcp], ROLI_042480 [mcp], ROLI_048350 [mcp]) (demethylation, inhibition)
ROLI_000130 [mcp] group -> the complex of cheW + cheA
cheY_1/cheY_2/ROLI_030120 [cheY] ..> the complex of ROLI_038590 [fliN] + ROLI_017830 [fliM] + fliG
the complex of ROLI_038590 [fliN] + ROLI_017830 [fliM] + fliG ..> the complex of motA + motB
cheD -> ROLI_000130 [mcp] group
cheR/cheB_2 -> ROLI_000130 [mcp] group (methylation, inhibition)
ROLI_038590 [fliN] -| cheY_1/cheY_2/ROLI_030120 [cheY] (dephosphorylation)
D-Ribose -> xypA group (xypA, ROLI_000170 [rbsB], ROLI_003620 [rbsB], ROLI_015880 [rbsB])

[Genes]
ROLI_000130: hypothetical protein [K03406]
ROLI_014810: hypothetical protein [K03406]
ROLI_015890: hypothetical protein [K03406]
ROLI_042480: hypothetical protein [K03406]
ROLI_048350: hypothetical protein [K03406]
ROLI_000170: hypothetical protein [K10439]
ROLI_003620: hypothetical protein [K10439]
xypA (ROLI_013420): (GenBank) Xylitol-binding protein [K10439]
ROLI_015880: hypothetical protein [K10439]
cheA (ROLI_022090): (GenBank) Chemotaxis protein CheA [K03407; EC 2.7.13.3]
cheW (ROLI_022100): (GenBank) Chemotaxis protein CheW [K03408]
cheY_1 (ROLI_022080): (GenBank) Chemotaxis protein CheY [K03413]
cheY_2 (ROLI_022120): (GenBank) Chemotaxis protein CheY [K03413]
ROLI_030120: hypothetical protein [K03413]
cheB2 (ROLI_010530): (GenBank) Protein-glutamate methylesterase/protein-glutamine glutaminase 2 [K03412; EC 3.1.1.61, 3.5.1.44]
cheB_2 (ROLI_019650): (GenBank) Protein-glutamate methylesterase/protein-glutamine glutaminase [K13924; EC 2.1.1.80, 3.1.1.61]
cheD (ROLI_010540): (GenBank) Chemoreceptor glutamine deamidase CheD [K03411; EC 3.5.1.44]
cheR (ROLI_022110): (GenBank) Chemotaxis protein methyltransferase [K00575; EC 2.1.1.80]
fliG (ROLI_027880): (GenBank) Flagellar motor switch protein FliG [K02410]
ROLI_017830: hypothetical protein [K02416]
ROLI_038590: hypothetical protein [K02417]
motA (ROLI_038650): (GenBank) Motility protein [K02556]
motB (ROLI_038900): (GenBank) Motility protein [K02557]

Name of this pathway: Bacterial chemotaxis - Roseobacter fucihabitans
KEGG pathway rfu02030
Class: Cellular Processes > Cell motility

Chemotaxis is the process by which cells sense chemical gradients in their environment and then move towards more favorable conditions. In chemotaxis, events at the receptors control autophosphorylation of the CheA histidine kinase, and the phosphohistidine is the substrate for the response regulator CheY, which catalyzes the transfer of the phosphoryl group to a conserved aspartate. The resulting CheY-P can interact with the switch mechanism in the motor. This interaction causes a change in behavior, such as in direction or speed of rotation of flagella.
